Organism: Phycomyces blakesleeanus NRRL 1555(-). Proteins placed by automatic annotation (unreviewed entries).

Other members. Genes: PHYBLDRAFT_116552 (A0A167KY48)

Pathway: FMN biosynthesis (cofactor biosynthesis) in Phycomyces blakesleeanus NRRL 1555(-).
